Organism: Cohnella zeiphila. Proteins placed by automatic annotation (unreviewed entries).

Sub-pathway: UDP from UMP (UMPK route)
Step 1 of 1: UMP kinase (EC 2.7.4.22). Genes: pyrH (H7C18_10820, A0A7X0SK04), pyrH (H7C18_18365, A0A7X0SMS7)
  UMP + ATP = UDP + ADP [RHEA:24400]

Sub-pathway: CTP from UDP
Step 2 of 2: CTP synthase (glutamine hydrolyzing) (EC 6.3.4.2). Genes: pyrG (H7C18_22845, A0A7X0VXM4)
  UTP + L-glutamine + ATP + H2O = CTP + L-glutamate + ADP + phosphate + 2 H(+) [RHEA:26426]
  L-glutamine + H2O = L-glutamate + NH4(+) [RHEA:15889]
  UTP + NH4(+) + ATP = CTP + ADP + phosphate + 2 H(+) [RHEA:16597]

Pathway: CTP biosynthesis via de novo pathway (pyrimidine metabolism) in Cohnella zeiphila.
